One subsystem of EMBL GEMs Desulfobacterium vacuolatum DSM 3385, a genome-scale metabolic model of Desulfobacterium vacuolatum DSM 3385: 4 reactions and 3 genes.
The model file names no subsystems; reactions are grouped by the subsystem or pathway that their identifiers have in BiGG, VMH, KEGG or MetaCyc, so a group may be only a fragment of its pathway.

1. R R  butanediol dehydrogenase, EC 1.1.1.4
   NAD+ + R R 2 3 Butanediol ⇌ H+ + NADH + R Acetoin  (cytosol)
   Genes: WP_084070057.1

2. Acetoin dehydrogenase, EC 1.1.1.303
   NAD+ + R Acetoin → H+ + NADH + Diacetyl  (cytosol)
   Genes: WP_084070056.1

3. Acetoin dehydrogenase
   NADP+ + R Acetoin → H+ + NADPH + Diacetyl  (cytosol)
   Genes: WP_084070056.1

4. HCO3 equilibration reaction, EC 4.2.1.1
   CO2 + H2O ⇌ H+ + Bicarbonate  (cytosol)
   Genes: WP_084069114.1 (can also be spontaneous)

Subsystem: Butanoate metabolism